(R)-pantothenate biosynthesis in Gigaspora margarita

Class: Cofactor biosynthesis. Proteins placed by automatic annotation (unreviewed entries).

Sub-pathway: (R)-pantoate from 3-methyl-2-oxobutanoate
Step 1 of 2: 3-methyl-2-oxobutanoate hydroxymethyltransferase (EC 2.1.2.11). Genes: F8M41_002411 (A0A8H4A711)
  (6R)-5,10-methylene-5,6,7,8-tetrahydrofolate + 3-methyl-2-oxobutanoate + H2O = 2-dehydropantoate + (6S)-5,6,7,8-tetrahydrofolate [RHEA:11824]

Sub-pathway: (R)-pantothenate from (R)-pantoate and beta-alanine
Step 1 of 1: pantoate--beta-alanine ligase (AMP-forming) (EC 6.3.2.1). Genes: F8M41_008247 (A0A8H4AVS4)
  (R)-pantoate + beta-alanine + ATP = (R)-pantothenate + AMP + diphosphate + H(+) [RHEA:10912]
